Fatty acid beta-oxidation in Lachancea meyersii CBS 8951

Class: Lipid metabolism. Proteins placed by automatic annotation (unreviewed entries).

Other members. Genes: LAME_0G15632G (A0A1G4KAT2)
